XMP biosynthesis via de novo pathway in Myceligenerans xiligouense

Class: Purine metabolism. Proteins placed by automatic annotation (unreviewed entries).

Sub-pathway: XMP from IMP
Step 1 of 1: IMP dehydrogenase (EC 1.1.1.205). Genes: guaB (EDD34_3482, A0A3N4YP24)
  IMP + NAD(+) + H2O = XMP + NADH + H(+) [RHEA:11708]
